EMBL GEMs Aeromonas simiae CIP 107798: Glycerophospholipid metabolism
Organism: Aeromonas simiae CIP 107798
147 reactions and 21 genes.
The model file names no subsystems; reactions are grouped by the subsystem or pathway that their identifiers have in BiGG, VMH, KEGG or MetaCyc, so a group may be only a fragment of its pathway.

1. Acyl-(acyl carrier protein):phosphate acyltransferase (C12:0)
   Dodecanoyl-ACP (n-C12:0ACP) + H+ + Phosphate -> Acyl carrier protein + Dodecanoly-phosphate (n-C12:0)  (cytosol)
   Genes: WP_005352645.1 and WP_042048420.1

2. Acyl-phosphate:glycerol-3-phosphate acyltransferase (C12:0)
   Dodecanoly-phosphate (n-C12:0) + Glycerol 3-phosphate -> 1-dodecanoyl-sn-glycerol 3-phosphate + H+ + Phosphate  (cytosol)
   Genes: WP_084214860.1

3. 1-tetradecanoyl-sn-glycerol 3-phosphate O-acyltransferase (n-C12:0), EC 2.3.1.51
   1-dodecanoyl-sn-glycerol 3-phosphate + Dodecanoyl-ACP (n-C12:0ACP) -> Acyl carrier protein + 1,2-didodecanoyl-sn-glycerol 3-phosphate  (cytosol)
   Genes: WP_042047926.1

4. CDP-diacylglycerol synthetase (n-C12:0), EC 2.7.7.41
   CTP + H+ + 1,2-didodecanoyl-sn-glycerol 3-phosphate -> CDP-1,2-didodecanoylglycerol + Diphosphate  (cytosol)
   Genes: WP_042048116.1

5. Phosphatidylglycerol synthase (n-C12:0), EC 2.7.8.5
   CDP-1,2-didodecanoylglycerol + Glycerol 3-phosphate -> CMP + H+ + Phosphatidylglycerophosphate (didodecanoyl, n-C12:0)  (cytosol)
   Genes: WP_042045253.1

6. Phosphatidylglycerol phosphate phosphatase (n-C14:0), EC 3.1.3.27
   H2O + Phosphatidylglycerophosphate (didodecanoyl, n-C12:0) -> Phosphatidylglycerol (didodecanoyl, n-C12:0) + Phosphate  (cytosol)
   Genes: WP_042046628.1 or WP_042047336.1

7. Phosphatidylserine syntase (n-C12:0), EC 2.7.8.8
   CDP-1,2-didodecanoylglycerol + L-Serine -> CMP + H+ + Phosphatidylserine (didodecanoyl, n-C12:0)  (cytosol)
   Genes: WP_042047091.1

8. Phosphatidylserine decarboxylase (n-C12:0), EC 4.1.1.65
   H+ + Phosphatidylserine (didodecanoyl, n-C12:0) -> CO2 + Phosphatidylethanolamine (didodecanoyl, n-C12:0)  (cytosol)
   Genes: WP_042044968.1

9. Phosphatidate phosphatase (n-C12:0)
   H2O + 1,2-didodecanoyl-sn-glycerol 3-phosphate -> 1,2-Diacyl-sn-glycerol (didodecanoyl, n-C12:0) + Phosphate  (cytosol)
   Genes: WP_042047336.1

10. Diacylglycerol kinase (n-C12:0)
   1,2-Diacyl-sn-glycerol (didodecanoyl, n-C12:0) + ATP -> ADP + H+ + 1,2-didodecanoyl-sn-glycerol 3-phosphate  (cytosol)
   Genes: WP_042047392.1

11. Acylphosphatase (C12:0)
   Dodecanoly-phosphate (n-C12:0) + H2O -> Dodecanoate (n-C12:0) + 2 H+ + Phosphate  (cytosol)
   Genes: WP_042048404.1

12. Acyl-(acyl carrier protein):phosphate acyltransferase (C14:0)
   H+ + Myristoyl-ACP (n-C14:0ACP) + Phosphate -> Acyl carrier protein + Tetradecanoyl-phosphate (n-C14:0)  (cytosol)
   Genes: WP_005352645.1 and WP_042048420.1

13. Acyl-phosphate:glycerol-3-phosphate acyltransferase (C14:0)
   Glycerol 3-phosphate + Tetradecanoyl-phosphate (n-C14:0) -> 1-tetradecanoyl-sn-glycerol 3-phosphate + H+ + Phosphate  (cytosol)
   Genes: WP_084214860.1

14. 1-tetradecanoyl-sn-glycerol 3-phosphate O-acyltransferase (n-C14:0), EC 2.3.1.51
   1-tetradecanoyl-sn-glycerol 3-phosphate + Myristoyl-ACP (n-C14:0ACP) -> Acyl carrier protein + 1,2-ditetradecanoyl-sn-glycerol 3-phosphate  (cytosol)
   Genes: WP_042047926.1

15. CDP-diacylglycerol synthetase (n-C14:0), EC 2.7.7.41
   CTP + H+ + 1,2-ditetradecanoyl-sn-glycerol 3-phosphate -> CDP-1,2-ditetradecanoylglycerol + Diphosphate  (cytosol)
   Genes: WP_042048116.1

16. Phosphatidylglycerol synthase (n-C14:0)
   CDP-1,2-ditetradecanoylglycerol + Glycerol 3-phosphate -> CMP + H+ + Phosphatidylglycerophosphate (ditetradecanoyl, n-C14:0)  (cytosol)
   Genes: WP_042045253.1

17. Phosphatidylglycerol phosphate phosphatase (n-C14:0)
   H2O + Phosphatidylglycerophosphate (ditetradecanoyl, n-C14:0) -> Phosphatidylglycerol (ditetradecanoyl, n-C14:0) + Phosphate  (cytosol)
   Genes: WP_042046628.1 or WP_042047336.1

18. Phosphatidylserine syntase (n-C14:0)
   CDP-1,2-ditetradecanoylglycerol + L-Serine -> CMP + H+ + Phosphatidylserine (ditetradecanoyl, n-C14:0)  (cytosol)
   Genes: WP_042047091.1

19. Phosphatidylserine decarboxylase (n-C14:0)
   H+ + Phosphatidylserine (ditetradecanoyl, n-C14:0) -> CO2 + Phosphatidylethanolamine (ditetradecanoyl, n-C14:0)  (cytosol)
   Genes: WP_042044968.1

20. Phosphatidate phosphatase (n-C14:0)
   H2O + 1,2-ditetradecanoyl-sn-glycerol 3-phosphate -> 1,2-Diacyl-sn-glycerol (ditetradecanoyl, n-C14:0) + Phosphate  (cytosol)
   Genes: WP_042047336.1

21. Diacylglycerol kinase (n-C14:0)
   1,2-Diacyl-sn-glycerol (ditetradecanoyl, n-C14:0) + ATP -> ADP + H+ + 1,2-ditetradecanoyl-sn-glycerol 3-phosphate  (cytosol)
   Genes: WP_042047392.1

22. Acylphosphatase (C14:0)
   H2O + Tetradecanoyl-phosphate (n-C14:0) -> 2 H+ + Phosphate + Tetradecanoate (n-C14:0)  (cytosol)
   Genes: WP_042048404.1

23. Acyl-(acyl carrier protein):phosphate acyltransferase (C14:1)
   H+ + Phosphate + Cis-tetradec-7-enoyl-[acyl-carrier protein] (n-C14:1) -> Acyl carrier protein + Tetradecanoyl-phosphate (n-C14:1)  (cytosol)
   Genes: WP_005352645.1 and WP_042048420.1

24. Acyl-phosphate:glycerol-3-phosphate acyltransferase (C14:1)
   Glycerol 3-phosphate + Tetradecanoyl-phosphate (n-C14:1) -> 1-tetradec-7-enoyl-sn-glycerol 3-phosphate + H+ + Phosphate  (cytosol)
   Genes: WP_084214860.1

25. 1-tetradec-7-enoyl-sn-glycerol 3-phosphate O-acyltransferase (n-C14:1), EC 2.3.1.51
   1-tetradec-7-enoyl-sn-glycerol 3-phosphate + Cis-tetradec-7-enoyl-[acyl-carrier protein] (n-C14:1) -> Acyl carrier protein + 1,2-ditetradec-7-enoyl-sn-glycerol 3-phosphate  (cytosol)
   Genes: WP_042047926.1

26. CDP-diacylglycerol synthetase (n-C14:1), EC 2.7.7.41
   CTP + H+ + 1,2-ditetradec-7-enoyl-sn-glycerol 3-phosphate -> CDP-1,2-ditetradec-7-enoylglycerol + Diphosphate  (cytosol)
   Genes: WP_042048116.1

27. Phosphatidylglycerol synthase (n-C14:1)
   CDP-1,2-ditetradec-7-enoylglycerol + Glycerol 3-phosphate -> CMP + H+ + Phosphatidylglycerophosphate (ditetradec-7-enoyl, n-C14:1)  (cytosol)
   Genes: WP_042045253.1

28. Phosphatidylglycerol phosphate phosphatase (n-C14:1)
   H2O + Phosphatidylglycerophosphate (ditetradec-7-enoyl, n-C14:1) -> Phosphatidylglycerol (ditetradec-7-enoyl, n-C14:1) + Phosphate  (cytosol)
   Genes: WP_042046628.1 or WP_042047336.1

29. Phosphatidylserine syntase (n-C14:1)
   CDP-1,2-ditetradec-7-enoylglycerol + L-Serine -> CMP + H+ + Phosphatidylserine (ditetradec-7-enoyl, n-C14:1)  (cytosol)
   Genes: WP_042047091.1

30. Phosphatidylserine decarboxylase (n-C14:1)
   H+ + Phosphatidylserine (ditetradec-7-enoyl, n-C14:1) -> CO2 + Phosphatidylethanolamine (ditetradec-7-enoyl, n-C14:1)  (cytosol)
   Genes: WP_042044968.1

31. Phosphatidate phosphatase (n-C14:1)
   H2O + 1,2-ditetradec-7-enoyl-sn-glycerol 3-phosphate -> 1,2-Diacyl-sn-glycerol (ditetradec-7-enoyl, n-C14:1) + Phosphate  (cytosol)
   Genes: WP_042047336.1

32. Diacylglycerol kinase (n-C14:1)
   1,2-Diacyl-sn-glycerol (ditetradec-7-enoyl, n-C14:1) + ATP -> ADP + H+ + 1,2-ditetradec-7-enoyl-sn-glycerol 3-phosphate  (cytosol)
   Genes: WP_042047392.1

33. Acylphosphatase (C14:1)
   H2O + Tetradecanoyl-phosphate (n-C14:1) -> 2 H+ + Phosphate + Tetradecenoate (n-C14:1)  (cytosol)
   Genes: WP_042048404.1

34. Acyl-(acyl carrier protein):phosphate acyltransferase (C16:0)
   H+ + Palmitoyl-ACP (n-C16:0ACP) + Phosphate -> Acyl carrier protein + Hexadecanoyl-phosphate (n-C16:0)  (cytosol)
   Genes: WP_005352645.1 and WP_042048420.1

35. Acyl-phosphate:glycerol-3-phosphate acyltransferase (C16:0)
   Glycerol 3-phosphate + Hexadecanoyl-phosphate (n-C16:0) -> 1-hexadecanoyl-sn-glycerol 3-phosphate + H+ + Phosphate  (cytosol)
   Genes: WP_084214860.1

36. 1-hexadecanoyl-sn-glycerol 3-phosphate O-acyltransferase (n-C16:0), EC 2.3.1.51
   1-hexadecanoyl-sn-glycerol 3-phosphate + Palmitoyl-ACP (n-C16:0ACP) -> Acyl carrier protein + 1,2-dihexadecanoyl-sn-glycerol 3-phosphate  (cytosol)
   Genes: WP_042047926.1 or WP_042048329.1

37. CDP-diacylglycerol synthetase (n-C16:0), EC 2.7.7.41
   CTP + H+ + 1,2-dihexadecanoyl-sn-glycerol 3-phosphate -> CDP-1,2-dihexadecanoylglycerol + Diphosphate  (cytosol)
   Genes: WP_042048116.1

38. Phosphatidylglycerol synthase (n-C16:0), EC 2.7.8.5
   CDP-1,2-dihexadecanoylglycerol + Glycerol 3-phosphate -> CMP + H+ + Phosphatidylglycerophosphate (dihexadecanoyl, n-C16:0)  (cytosol)
   Genes: WP_042045253.1

39. Phosphatidylglycerol phosphate phosphatase (n-C16:0), EC 3.1.3.27
   H2O + Phosphatidylglycerophosphate (dihexadecanoyl, n-C16:0) -> Phosphatidylglycerol (dihexadecanoyl, n-C16:0) + Phosphate  (cytosol)
   Genes: WP_042046628.1 or WP_042047336.1

40. Phosphatidylserine syntase (n-C16:0), EC 2.7.8.8
   CDP-1,2-dihexadecanoylglycerol + L-Serine -> CMP + H+ + Phosphatidylserine (dihexadecanoyl, n-C16:0)  (cytosol)
   Genes: WP_042047091.1

41. Phosphatidylserine decarboxylase (n-C16:0), EC 4.1.1.65
   H+ + Phosphatidylserine (dihexadecanoyl, n-C16:0) -> CO2 + Phosphatidylethanolamine (dihexadecanoyl, n-C16:0)  (cytosol)
   Genes: WP_042044968.1

42. Phosphatidate phosphatase (n-C16:0), EC 3.1.3.4
   H2O + 1,2-dihexadecanoyl-sn-glycerol 3-phosphate -> 1,2-Diacyl-sn-glycerol (dihexadecanoyl, n-C16:0) + Phosphate  (cytosol)
   Genes: WP_042047336.1

43. Diacylglycerol kinase (n-C16:0), EC 2.7.1.107
   1,2-Diacyl-sn-glycerol (dihexadecanoyl, n-C16:0) + ATP -> ADP + H+ + 1,2-dihexadecanoyl-sn-glycerol 3-phosphate  (cytosol)
   Genes: WP_042047392.1

44. Acylphosphatase (C16:0)
   H2O + Hexadecanoyl-phosphate (n-C16:0) -> 2 H+ + Hexadecanoate (n-C16:0) + Phosphate  (cytosol)
   Genes: WP_042048404.1

45. 2-acyl-glycerophospho-ethanolamine acyltransferase (n-C16:0), EC 2.3.1.40
   2-Acyl-sn-glycero-3-phosphoethanolamine (n-C16:0) + ATP + Hexadecanoate (n-C16:0) -> AMP + Phosphatidylethanolamine (dihexadecanoyl, n-C16:0) + Diphosphate  (cytosol)
   Genes: WP_042045582.1

46. Acyl-(acyl carrier protein):phosphate acyltransferase (C16:1)
   H+ + Cis-hexadec-9-enoyl-[acyl-carrier protein] (n-C16:1) + Phosphate -> Acyl carrier protein + Hexadecanoyl-phosphate (n-C16:1)  (cytosol)
   Genes: WP_005352645.1 and WP_042048420.1

47. Acyl-phosphate:glycerol-3-phosphate acyltransferase (C16:1)
   Glycerol 3-phosphate + Hexadecanoyl-phosphate (n-C16:1) -> 1-hexadec-9-enoyl-sn-glycerol 3-phosphate + H+ + Phosphate  (cytosol)
   Genes: WP_084214860.1

48. 1-hexadec-7-enoyl-sn-glycerol 3-phosphate O-acyltransferase (n-C16:1), EC 2.3.1.51
   1-hexadec-9-enoyl-sn-glycerol 3-phosphate + Cis-hexadec-9-enoyl-[acyl-carrier protein] (n-C16:1) -> Acyl carrier protein + 1,2-dihexadec-9-enoyl-sn-glycerol 3-phosphate  (cytosol)
   Genes: WP_042047926.1

49. CDP-diacylglycerol synthetase (n-C16:1), EC 2.7.7.41
   CTP + H+ + 1,2-dihexadec-9-enoyl-sn-glycerol 3-phosphate -> CDP-1,2-dihexadec-9-enoylglycerol + Diphosphate  (cytosol)
   Genes: WP_042048116.1

50. Phosphatidylglycerol synthase (n-C16:1), EC 2.7.8.5
   CDP-1,2-dihexadec-9-enoylglycerol + Glycerol 3-phosphate -> CMP + H+ + Phosphatidylglycerophosphate (dihexadec-9-enoyl, n-C16:1)  (cytosol)
   Genes: WP_042045253.1

51. Phosphatidylglycerol phosphate phosphatase (n-C16:1), EC 3.1.3.27
   H2O + Phosphatidylglycerophosphate (dihexadec-9-enoyl, n-C16:1) -> Phosphatidylglycerol (dihexadec-9-enoyl, n-C16:1) + Phosphate  (cytosol)
   Genes: WP_042046628.1 or WP_042047336.1

52. Phosphatidylserine syntase (n-C16:1), EC 2.7.8.8
   CDP-1,2-dihexadec-9-enoylglycerol + L-Serine -> CMP + H+ + Phosphatidylserine (dihexadec-9-enoyl, n-C16:1)  (cytosol)
   Genes: WP_042047091.1

53. Phosphatidylserine decarboxylase (n-C16:1), EC 4.1.1.65
   H+ + Phosphatidylserine (dihexadec-9-enoyl, n-C16:1) -> CO2 + Phosphatidylethanolamine (dihexadec-9enoyl, n-C16:1)  (cytosol)
   Genes: WP_042044968.1

54. Phosphatidate phosphatase (n-C16:1)
   H2O + 1,2-dihexadec-9-enoyl-sn-glycerol 3-phosphate -> 1,2-Diacyl-sn-glycerol (dihexadec-9-enoyl, n-C16:1) + Phosphate  (cytosol)
   Genes: WP_042047336.1

55. Diacylglycerol kinase (n-C16:1)
   1,2-Diacyl-sn-glycerol (dihexadec-9-enoyl, n-C16:1) + ATP -> ADP + H+ + 1,2-dihexadec-9-enoyl-sn-glycerol 3-phosphate  (cytosol)
   Genes: WP_042047392.1

56. Acylphosphatase (C16:1)
   H2O + Hexadecanoyl-phosphate (n-C16:1) -> 2 H+ + Hexadecenoate (n-C16:1) + Phosphate  (cytosol)
   Genes: WP_042048404.1

57. Acyl-(acyl carrier protein):phosphate acyltransferase (C18:0)
   H+ + Octadecanoyl-ACP (n-C18:0ACP) + Phosphate -> Acyl carrier protein + Octadecanoyl-phosphate (n-C18:0)  (cytosol)
   Genes: WP_005352645.1 and WP_042048420.1

58. Acyl-phosphate:glycerol-3-phosphate acyltransferase (C18:0)
   Glycerol 3-phosphate + Octadecanoyl-phosphate (n-C18:0) -> 1-octadecanoyl-sn-glycerol 3-phosphate + H+ + Phosphate  (cytosol)
   Genes: WP_084214860.1

59. 1-octadecanoyl-sn-glycerol 3-phosphate O-acyltransferase (n-C18:0), EC 2.3.1.51
   1-octadecanoyl-sn-glycerol 3-phosphate + Octadecanoyl-ACP (n-C18:0ACP) -> Acyl carrier protein + 1,2-dioctadecanoyl-sn-glycerol 3-phosphate  (cytosol)
   Genes: WP_042047926.1

60. CDP-diacylglycerol synthetase (n-C18:0), EC 2.7.7.41
   CTP + H+ + 1,2-dioctadecanoyl-sn-glycerol 3-phosphate -> CDP-1,2-dioctadecanoylglycerol + Diphosphate  (cytosol)
   Genes: WP_042048116.1

61. Phosphatidylglycerol synthase (n-C18:0), EC 2.7.8.5
   CDP-1,2-dioctadecanoylglycerol + Glycerol 3-phosphate -> CMP + H+ + Phosphatidylglycerophosphate (dioctadecanoyl, n-C18:0)  (cytosol)
   Genes: WP_042045253.1

62. Phosphatidylglycerol phosphate phosphatase (n-C18:0), EC 3.1.3.27
   H2O + Phosphatidylglycerophosphate (dioctadecanoyl, n-C18:0) -> Phosphatidylglycerol (dioctadecanoyl, n-C18:0) + Phosphate  (cytosol)
   Genes: WP_042046628.1 or WP_042047336.1

63. Phosphatidylserine syntase (n-C18:0), EC 2.7.8.8
   CDP-1,2-dioctadecanoylglycerol + L-Serine -> CMP + H+ + Phosphatidylserine (dioctadecanoyl, n-C18:0)  (cytosol)
   Genes: WP_042047091.1

64. Phosphatidylserine decarboxylase (n-C18:0), EC 4.1.1.65
   H+ + Phosphatidylserine (dioctadecanoyl, n-C18:0) -> CO2 + Phosphatidylethanolamine (dioctadecanoyl, n-C18:0)  (cytosol)
   Genes: WP_042044968.1

65. Phosphatidate phosphatase (n-C18:0)
   H2O + 1,2-dioctadecanoyl-sn-glycerol 3-phosphate -> 1,2-Diacyl-sn-glycerol (dioctadecanoyl, n-C18:0) + Phosphate  (cytosol)
   Genes: WP_042047336.1

66. Diacylglycerol kinase (n-C18:0)
   1,2-Diacyl-sn-glycerol (dioctadecanoyl, n-C18:0) + ATP -> ADP + H+ + 1,2-dioctadecanoyl-sn-glycerol 3-phosphate  (cytosol)
   Genes: WP_042047392.1

67. Acylphosphatase (C18:0)
   H2O + Octadecanoyl-phosphate (n-C18:0) -> 2 H+ + Octadecanoate (n-C18:0) + Phosphate  (cytosol)
   Genes: WP_042048404.1

68. 2-acyl-glycerophospho-ethanolamine acyltransferase (n-C18:0), EC 2.3.1.40
   2-Acyl-sn-glycero-3-phosphoethanolamine (n-C18:0) + ATP + Octadecanoate (n-C18:0) -> AMP + Phosphatidylethanolamine (dioctadecanoyl, n-C18:0) + Diphosphate  (cytosol)
   Genes: WP_042045582.1

69. Acyl-(acyl carrier protein):phosphate acyltransferase (C18:1)
   H+ + Cis-octadec-11-enoyl-[acyl-carrier protein] (n-C18:1) + Phosphate -> Acyl carrier protein + Octadecanoyl-phosphate (n-C18:1)  (cytosol)
   Genes: WP_005352645.1 and WP_042048420.1

70. Acyl-phosphate:glycerol-3-phosphate acyltransferase (C18:1)
   Glycerol 3-phosphate + Octadecanoyl-phosphate (n-C18:1) -> 1-octadec-11-enoyl-sn-glycerol 3-phosphate + H+ + Phosphate  (cytosol)
   Genes: WP_084214860.1

71. 1-octadec-7-enoyl-sn-glycerol 3-phosphate O-acyltransferase (n-C18:1), EC 2.3.1.51
   1-octadec-11-enoyl-sn-glycerol 3-phosphate + Cis-octadec-11-enoyl-[acyl-carrier protein] (n-C18:1) -> Acyl carrier protein + 1,2-dioctadec-11-enoyl-sn-glycerol 3-phosphate  (cytosol)
   Genes: WP_042047926.1

72. CDP-diacylglycerol synthetase (n-C18:1), EC 2.7.7.41
   CTP + H+ + 1,2-dioctadec-11-enoyl-sn-glycerol 3-phosphate -> CDP-1,2-dioctadec-11-enoylglycerol + Diphosphate  (cytosol)
   Genes: WP_042048116.1

73. Phosphatidylglycerol synthase (n-C18:1), EC 2.7.8.5
   CDP-1,2-dioctadec-11-enoylglycerol + Glycerol 3-phosphate -> CMP + H+ + Phosphatidylglycerophosphate (dioctadec-11-enoyl, n-C18:1)  (cytosol)
   Genes: WP_042045253.1

74. Phosphatidylglycerol phosphate phosphatase (n-C18:1), EC 3.1.3.27
   H2O + Phosphatidylglycerophosphate (dioctadec-11-enoyl, n-C18:1) -> Phosphatidylglycerol (dioctadec-11-enoyl, n-C18:1) + Phosphate  (cytosol)
   Genes: WP_042046628.1 or WP_042047336.1

75. Phosphatidylserine syntase (n-C18:1), EC 2.7.8.8
   CDP-1,2-dioctadec-11-enoylglycerol + L-Serine -> CMP + H+ + Phosphatidylserine (dioctadec-11-enoyl, n-C18:1)  (cytosol)
   Genes: WP_042047091.1

76. Phosphatidylserine decarboxylase (n-C18:1), EC 4.1.1.65
   H+ + Phosphatidylserine (dioctadec-11-enoyl, n-C18:1) -> CO2 + Phosphatidylethanolamine (dioctadec-11-enoyl, n-C18:1)  (cytosol)
   Genes: WP_042044968.1

77. Phosphatidate phosphatase (n-C18:1)
   H2O + 1,2-dioctadec-11-enoyl-sn-glycerol 3-phosphate -> 1,2-Diacyl-sn-glycerol (dioctadec-11-enoyl, n-C18:1) + Phosphate  (cytosol)
   Genes: WP_042047336.1

78. Diacylglycerol kinase (n-C18:1)
   1,2-Diacyl-sn-glycerol (dioctadec-11-enoyl, n-C18:1) + ATP -> ADP + H+ + 1,2-dioctadec-11-enoyl-sn-glycerol 3-phosphate  (cytosol)
   Genes: WP_042047392.1

79. Acylphosphatase (C18:1)
   H2O + Octadecanoyl-phosphate (n-C18:1) -> 2 H+ + Octadecenoate (n-C18:1) + Phosphate  (cytosol)
   Genes: WP_042048404.1

80. Glycerol-3-phosphate dehydrogenase (NADP), EC 1.1.1.94
   Dihydroxyacetone phosphate + H+ + NADPH -> Glycerol 3-phosphate + NADP+  (cytosol)
   Genes: WP_042047078.1

81. Glycerol-3-phosphate acyltransferase (C12:0), EC 2.3.1.15
   Dodecanoyl-ACP (n-C12:0ACP) + Glycerol 3-phosphate -> 1-dodecanoyl-sn-glycerol 3-phosphate + Acyl carrier protein  (cytosol)
   Genes: WP_042044597.1 or (WP_005352645.1 and WP_042044597.1)

82. Glycerol-3-phosphate acyltransferase (C14:0), EC 2.3.1.15
   Glycerol 3-phosphate + Myristoyl-ACP (n-C14:0ACP) -> 1-tetradecanoyl-sn-glycerol 3-phosphate + Acyl carrier protein  (cytosol)
   Genes: WP_042044597.1 or (WP_005352645.1 and WP_042044597.1)

83. Glycerol-3-phosphate acyltransferase (C14:1), EC 2.3.1.15
   Glycerol 3-phosphate + Cis-tetradec-7-enoyl-[acyl-carrier protein] (n-C14:1) -> 1-tetradec-7-enoyl-sn-glycerol 3-phosphate + Acyl carrier protein  (cytosol)
   Genes: WP_042044597.1 or (WP_005352645.1 and WP_042044597.1)

84. Glycerol-3-phosphate acyltransferase (C16:0), EC 2.3.1.15
   Glycerol 3-phosphate + Palmitoyl-ACP (n-C16:0ACP) -> 1-hexadecanoyl-sn-glycerol 3-phosphate + Acyl carrier protein  (cytosol)
   Genes: WP_042044597.1 or (WP_005352645.1 and WP_042044597.1)

85. Glycerol-3-phosphate acyltransferase (C16:1), EC 2.3.1.15
   Glycerol 3-phosphate + Cis-hexadec-9-enoyl-[acyl-carrier protein] (n-C16:1) -> 1-hexadec-9-enoyl-sn-glycerol 3-phosphate + Acyl carrier protein  (cytosol)
   Genes: WP_042044597.1 or (WP_005352645.1 and WP_042044597.1)

86. Glycerol-3-phosphate acyltransferase (C18:0), EC 2.3.1.15
   Glycerol 3-phosphate + Octadecanoyl-ACP (n-C18:0ACP) -> 1-octadecanoyl-sn-glycerol 3-phosphate + Acyl carrier protein  (cytosol)
   Genes: WP_042044597.1 or (WP_005352645.1 and WP_042044597.1)

87. Glycerol-3-phosphate acyltransferase (C18:1), EC 2.3.1.15
   Glycerol 3-phosphate + Cis-octadec-11-enoyl-[acyl-carrier protein] (n-C18:1) -> 1-octadec-11-enoyl-sn-glycerol 3-phosphate + Acyl carrier protein  (cytosol)
   Genes: WP_042044597.1 or (WP_005352645.1 and WP_042044597.1)

88. Glycerophosphodiester phosphodiesterase (Glycerophosphocholine), EC 3.1.4.46
   Sn-Glycero-3-phosphocholine + H2O -> Choline + Glycerol 3-phosphate + H+  (cytosol)
   Genes: WP_042048746.1

89. Glycerophosphodiester phosphodiesterase (Glycerophosphoserine), EC 3.1.4.46
   Glycerophosphoserine + H2O -> Glycerol 3-phosphate + H+ + L-Serine  (cytosol)
   Genes: WP_042048746.1

90. Glycerophosphodiester phosphodiesterase (Glycerophosphoglycerol), EC 3.1.4.46
   Glycerophosphoglycerol + H2O -> Glycerol + Glycerol 3-phosphate + H+  (cytosol)
   Genes: WP_042048746.1

91. Glycerophosphodiester phosphodiesterase (Glycerophosphoinositol), EC 3.1.4.44
   Sn-Glycero-3-phospho-1-inositol + H2O -> Glycerol 3-phosphate + H+ + Myo-Inositol  (cytosol)
   Genes: WP_042048746.1

92. Lysophospholipase L2 (2-acylglycerophosphoethanolamine, n-C16:0), EC 3.1.1.5
   2-Acyl-sn-glycero-3-phosphoethanolamine (n-C16:0) + H2O -> Sn-Glycero-3-phosphoethanolamine + H+ + Hexadecanoate (n-C16:0)  (cytosol)
   Genes: WP_084214784.1

93. Glycerophosphodiester phosphodiesterase (Glycerophosphoethanolamine), EC 3.1.4.46
   Sn-Glycero-3-phosphoethanolamine + H2O -> Ethanolamine + Glycerol 3-phosphate + H+  (cytosol)
   Genes: WP_042048746.1

94. Lysophospholipase L2 (2-acylglycerophosphoethanolamine, n-C18:0), EC 3.1.1.5
   2-Acyl-sn-glycero-3-phosphoethanolamine (n-C18:0) + H2O -> Sn-Glycero-3-phosphoethanolamine + H+ + Octadecanoate (n-C18:0)  (cytosol)
   Genes: WP_084214784.1

95. Phosphatidylglycerol phosphate phosphatase (periplasm, n-C14:0), EC 3.1.3.27
   H2O + Phosphatidylglycerophosphate (didodecanoyl, n-C12:0) -> Phosphatidylglycerol (didodecanoyl, n-C12:0) + Phosphate  (periplasm)
   Genes: WP_042046628.1 or WP_042047336.1

96. Cardiolipin synthase (periplasmic, n-C12:0)
   2 Phosphatidylglycerol (didodecanoyl, n-C12:0) <-> Cardiolipin (tetradodecanoyl, n-C12:0) + Glycerol  (periplasm)
   Genes: WP_042048789.1 or WP_084214815.1

97. Cardiolipin hydrolase (periplasm, n-C12:0)
   Cardiolipin (tetradodecanoyl, n-C12:0) + H2O -> H+ + 1,2-didodecanoyl-sn-glycerol 3-phosphate + Phosphatidylglycerol (didodecanoyl, n-C12:0)  (periplasm)

98. Phospholipase A2 (phosphatidate, n-C12:0) (periplasm), EC 3.1.1.4
   H2O + 1,2-didodecanoyl-sn-glycerol 3-phosphate -> 1-dodecanoyl-sn-glycerol 3-phosphate + Dodecanoate (n-C12:0) + H+  (periplasm)

99. Lysophospholipase L1 (2-acylglycerophosphotidate, n-C12:0) (periplasm), EC 3.1.1.5
   1-dodecanoyl-sn-glycerol 3-phosphate + H2O -> Dodecanoate (n-C12:0) + Glycerol 3-phosphate + H+  (periplasm)
   Genes: WP_042046811.1

100. Phospholipase A2 (phosphatidylglycerol, n-C12:0) (periplasm)
   H2O + Phosphatidylglycerol (didodecanoyl, n-C12:0) -> 1-Acyl-sn-glycero-3-phosphoglycerol (n-C12:0) + Dodecanoate (n-C12:0) + H+  (periplasm)

101. Lysophospholipase L1 (2-acylglycerophosphoglycerol, n-C12:0) (periplasm)
   1-Acyl-sn-glycero-3-phosphoglycerol (n-C12:0) + H2O -> Dodecanoate (n-C12:0) + Glycerophosphoglycerol + H+  (periplasm)
   Genes: WP_042046811.1

102. Cardiolipin synthase (periplasmic, n-C14:0)
   2 Phosphatidylglycerol (ditetradecanoyl, n-C14:0) <-> Cardiolipin (tetratetradecanoyl, n-C14:0) + Glycerol  (periplasm)
   Genes: WP_042048789.1 or WP_084214815.1

103. Cardiolipin hydrolase (periplasm, n-C14:0)
   Cardiolipin (tetratetradecanoyl, n-C14:0) + H2O -> H+ + 1,2-ditetradecanoyl-sn-glycerol 3-phosphate + Phosphatidylglycerol (ditetradecanoyl, n-C14:0)  (periplasm)

104. Phospholipase A2 (phosphatidate, n-C14:0) (periplasm), EC 3.1.1.4
   H2O + 1,2-ditetradecanoyl-sn-glycerol 3-phosphate -> 1-tetradecanoyl-sn-glycerol 3-phosphate + H+ + Tetradecanoate (n-C14:0)  (periplasm)

105. Lysophospholipase L1 (2-acylglycerophosphotidate, n-C14:0) (periplasm), EC 3.1.1.5
   1-tetradecanoyl-sn-glycerol 3-phosphate + H2O -> Glycerol 3-phosphate + H+ + Tetradecanoate (n-C14:0)  (periplasm)
   Genes: WP_042046811.1

106. Cardiolipin synthase (periplasmic, n-C14:1)
   2 Phosphatidylglycerol (ditetradec-7-enoyl, n-C14:1) <-> Cardiolipin (tetratetradec-7-enoyl, n-C14:1) + Glycerol  (periplasm)
   Genes: WP_042048789.1 or WP_084214815.1

107. Cardiolipin hydrolase (periplasm, n-C14:1)
   Cardiolipin (tetratetradec-7-enoyl, n-C14:1) + H2O -> H+ + 1,2-ditetradec-7-enoyl-sn-glycerol 3-phosphate + Phosphatidylglycerol (ditetradec-7-enoyl, n-C14:1)  (periplasm)

108. Phospholipase A2 (phosphatidate, n-C14:1) (periplasm), EC 3.1.1.4
   H2O + 1,2-ditetradec-7-enoyl-sn-glycerol 3-phosphate -> 1-tetradec-7-enoyl-sn-glycerol 3-phosphate + H+ + Tetradecenoate (n-C14:1)  (periplasm)

109. Lysophospholipase L1 (2-acylglycerophosphotidate, n-C14:1) (periplasm), EC 3.1.1.5
   1-tetradec-7-enoyl-sn-glycerol 3-phosphate + H2O -> Glycerol 3-phosphate + H+ + Tetradecenoate (n-C14:1)  (periplasm)
   Genes: WP_042046811.1

110. Phospholipase A2 (phosphatidylglycerol, n-C14:1) (periplasm)
   H2O + Phosphatidylglycerol (ditetradec-7-enoyl, n-C14:1) -> 1-Acyl-sn-glycero-3-phosphoglycerol (n-C14:1) + H+ + Tetradecenoate (n-C14:1)  (periplasm)

111. Lysophospholipase L1 (2-acylglycerophosphoglycerol, n-C14:1) (periplasm)
   1-Acyl-sn-glycero-3-phosphoglycerol (n-C14:1) + H2O -> Glycerophosphoglycerol + H+ + Tetradecenoate (n-C14:1)  (periplasm)
   Genes: WP_042046811.1

112. Cardiolipin synthase (periplasmic, n-C16:0)
   2 Phosphatidylglycerol (dihexadecanoyl, n-C16:0) <-> Cardiolipin (tetrahexadecanoyl, n-C16:0) + Glycerol  (periplasm)
   Genes: WP_042048789.1 or WP_084214815.1

113. Cardiolipin hydrolase (periplasm, n-C16:0)
   Cardiolipin (tetrahexadecanoyl, n-C16:0) + H2O -> H+ + 1,2-dihexadecanoyl-sn-glycerol 3-phosphate + Phosphatidylglycerol (dihexadecanoyl, n-C16:0)  (periplasm)

114. Phospholipase A2 (phosphatidate, n-C16:0) (periplasm), EC 3.1.1.4
   H2O + 1,2-dihexadecanoyl-sn-glycerol 3-phosphate -> 1-hexadecanoyl-sn-glycerol 3-phosphate + H+ + Hexadecanoate (n-C16:0)  (periplasm)

115. Lysophospholipase L1 (2-acylglycerophosphotidate, n-C16:0) (periplasm), EC 3.1.1.5
   1-hexadecanoyl-sn-glycerol 3-phosphate + H2O -> Glycerol 3-phosphate + H+ + Hexadecanoate (n-C16:0)  (periplasm)
   Genes: WP_042046811.1

116. Cardiolipin synthase (periplasmic, n-C16:1)
   2 Phosphatidylglycerol (dihexadec-9-enoyl, n-C16:1) <-> Cardiolipin (tetrahexadec-9-enoyl, n-C16:1) + Glycerol  (periplasm)
   Genes: WP_042048789.1 or WP_084214815.1

117. Cardiolipin hydrolase (periplasm, n-C16:1)
   Cardiolipin (tetrahexadec-9-enoyl, n-C16:1) + H2O -> H+ + 1,2-dihexadec-9-enoyl-sn-glycerol 3-phosphate + Phosphatidylglycerol (dihexadec-9-enoyl, n-C16:1)  (periplasm)

118. Phosphatidate phosphatase (periplasmic, n-C16:1)
   H2O + 1,2-dihexadec-9-enoyl-sn-glycerol 3-phosphate -> 1,2-Diacyl-sn-glycerol (dihexadec-9-enoyl, n-C16:1) + Phosphate  (periplasm)
   Genes: WP_042047336.1

119. Phospholipase A2 (phosphatidylglycerol, n-C16:1) (periplasm)
   H2O + Phosphatidylglycerol (dihexadec-9-enoyl, n-C16:1) -> 1-Acyl-sn-glycero-3-phosphoglycerol (n-C16:1) + H+ + Hexadecenoate (n-C16:1)  (periplasm)

120. Lysophospholipase L1 (2-acylglycerophosphoglycerol, n-C16:1) (periplasm)
   1-Acyl-sn-glycero-3-phosphoglycerol (n-C16:1) + H2O -> Glycerophosphoglycerol + H+ + Hexadecenoate (n-C16:1)  (periplasm)
   Genes: WP_042046811.1

121. Cardiolipin synthase (periplasmic, n-C18:0)
   2 Phosphatidylglycerol (dioctadecanoyl, n-C18:0) <-> Cardiolipin (tetraoctadecanoyl, n-C18:0) + Glycerol  (periplasm)
   Genes: WP_042048789.1 or WP_084214815.1

122. Cardiolipin hydrolase (periplasm, n-C18:0)
   Cardiolipin (tetraoctadecanoyl, n-C18:0) + H2O -> H+ + 1,2-dioctadecanoyl-sn-glycerol 3-phosphate + Phosphatidylglycerol (dioctadecanoyl, n-C18:0)  (periplasm)

123. Phospholipase A2 (phosphatidate, n-C18:0) (periplasm), EC 3.1.1.4
   H2O + 1,2-dioctadecanoyl-sn-glycerol 3-phosphate -> 1-octadecanoyl-sn-glycerol 3-phosphate + H+ + Octadecanoate (n-C18:0)  (periplasm)

124. Lysophospholipase L1 (2-acylglycerophosphotidate, n-C18:0) (periplasm), EC 3.1.1.5
   1-octadecanoyl-sn-glycerol 3-phosphate + H2O -> Glycerol 3-phosphate + H+ + Octadecanoate (n-C18:0)  (periplasm)
   Genes: WP_042046811.1

125. Phospholipase A2 (phosphatidylglycerol, n-C18:0) (periplasm)
   H2O + Phosphatidylglycerol (dioctadecanoyl, n-C18:0) -> 1-Acyl-sn-glycero-3-phosphoglycerol (n-C18:0) + H+ + Octadecanoate (n-C18:0)  (periplasm)

126. Lysophospholipase L1 (2-acylglycerophosphoglycerol, n-C18:0) (periplasm)
   1-Acyl-sn-glycero-3-phosphoglycerol (n-C18:0) + H2O -> Glycerophosphoglycerol + H+ + Octadecanoate (n-C18:0)  (periplasm)
   Genes: WP_042046811.1

127. Cardiolipin synthase (periplasmic, n-C18:1)
   2 Phosphatidylglycerol (dioctadec-11-enoyl, n-C18:1) <-> Cardiolipin (tetraoctadec-11-enoyl, n-C18:1) + Glycerol  (periplasm)
   Genes: WP_042048789.1 or WP_084214815.1

128. Cardiolipin hydrolase (periplasm, n-C18:1)
   Cardiolipin (tetraoctadec-11-enoyl, n-C18:1) + H2O -> H+ + 1,2-dioctadec-11-enoyl-sn-glycerol 3-phosphate + Phosphatidylglycerol (dioctadec-11-enoyl, n-C18:1)  (periplasm)

129. Phosphatidate phosphatase (periplasmic, n-C18:1)
   H2O + 1,2-dioctadec-11-enoyl-sn-glycerol 3-phosphate -> 1,2-Diacyl-sn-glycerol (dioctadec-11-enoyl, n-C18:1) + Phosphate  (periplasm)
   Genes: WP_042047336.1

130. Phospholipase A2 (phosphatidylglycerol, n-C18:1) (periplasm)
   H2O + Phosphatidylglycerol (dioctadec-11-enoyl, n-C18:1) -> 1-Acyl-sn-glycero-3-phosphoglycerol (n-C18:1) + H+ + Octadecenoate (n-C18:1)  (periplasm)

131. Lysophospholipase L1 (2-acylglycerophosphoglycerol, n-C18:1) (periplasm)
   1-Acyl-sn-glycero-3-phosphoglycerol (n-C18:1) + H2O -> Glycerophosphoglycerol + H+ + Octadecenoate (n-C18:1)  (periplasm)
   Genes: WP_042046811.1

132. Phosphatidylglycerol phosphate phosphatase (periplasm, n-C14:0)
   H2O + Phosphatidylglycerophosphate (ditetradecanoyl, n-C14:0) -> Phosphatidylglycerol (ditetradecanoyl, n-C14:0) + Phosphate  (periplasm)
   Genes: WP_042046628.1 or WP_042047336.1

133. Phosphatidylglycerol phosphate phosphatase (periplasm, n-C14:1)
   H2O + Phosphatidylglycerophosphate (ditetradec-7-enoyl, n-C14:1) -> Phosphatidylglycerol (ditetradec-7-enoyl, n-C14:1) + Phosphate  (periplasm)
   Genes: WP_042046628.1 or WP_042047336.1

134. Phosphatidylglycerol phosphate phosphatase (periplasm, n-C16:0), EC 3.1.3.27
   H2O + Phosphatidylglycerophosphate (dihexadecanoyl, n-C16:0) -> Phosphatidylglycerol (dihexadecanoyl, n-C16:0) + Phosphate  (periplasm)
   Genes: WP_042046628.1 or WP_042047336.1

135. Phosphatidylglycerol phosphate phosphatase (periplasm, n-C16:1), EC 3.1.3.27
   H2O + Phosphatidylglycerophosphate (dihexadec-9-enoyl, n-C16:1) -> Phosphatidylglycerol (dihexadec-9-enoyl, n-C16:1) + Phosphate  (periplasm)
   Genes: WP_042046628.1 or WP_042047336.1

136. Phosphatidylglycerol phosphate phosphatase (periplasm, n-C18:0), EC 3.1.3.27
   H2O + Phosphatidylglycerophosphate (dioctadecanoyl, n-C18:0) -> Phosphatidylglycerol (dioctadecanoyl, n-C18:0) + Phosphate  (periplasm)
   Genes: WP_042046628.1 or WP_042047336.1

137. Phosphatidylglycerol phosphate phosphatase (periplasm, n-C18:1), EC 3.1.3.27
   H2O + Phosphatidylglycerophosphate (dioctadec-11-enoyl, n-C18:1) -> Phosphatidylglycerol (dioctadec-11-enoyl, n-C18:1) + Phosphate  (periplasm)
   Genes: WP_042046628.1 or WP_042047336.1

138. Phospholipase A2 (phosphatidylethanolamine, n-C12:0) (periplasm)
   H2O + Phosphatidylethanolamine (didodecanoyl, n-C12:0) -> 1-Acyl-sn-glycero-3-phosphoethanolamine (n-C12:0) + Dodecanoate (n-C12:0) + H+  (periplasm)

139. Lysophospholipase L1 (2-acylglycerophosphoethanolamine, n-C12:0) (periplasm)
   1-Acyl-sn-glycero-3-phosphoethanolamine (n-C12:0) + H2O -> Dodecanoate (n-C12:0) + Sn-Glycero-3-phosphoethanolamine + H+  (periplasm)
   Genes: WP_042046811.1

140. Phospholipase A2 (phosphatidylethanolamine, n-C14:0) (periplasm)
   H2O + Phosphatidylethanolamine (ditetradecanoyl, n-C14:0) -> 1-Acyl-sn-glycero-3-phosphoethanolamine (n-C14:0) + H+ + Tetradecanoate (n-C14:0)  (periplasm)

141. Lysophospholipase L1 (2-acylglycerophosphoethanolamine, n-C14:0) (periplasm)
   1-Acyl-sn-glycero-3-phosphoethanolamine (n-C14:0) + H2O -> Sn-Glycero-3-phosphoethanolamine + H+ + Tetradecanoate (n-C14:0)  (periplasm)
   Genes: WP_042046811.1

142. Phospholipase A2 (phosphatidylethanolamine, n-C14:1) (periplasm)
   H2O + Phosphatidylethanolamine (ditetradec-7-enoyl, n-C14:1) -> 1-Acyl-sn-glycero-3-phosphoethanolamine (n-C14:1) + H+ + Tetradecenoate (n-C14:1)  (periplasm)

143. Lysophospholipase L1 (2-acylglycerophosphoethanolamine, n-C14:1) (periplasm)
   1-Acyl-sn-glycero-3-phosphoethanolamine (n-C14:1) + H2O -> Sn-Glycero-3-phosphoethanolamine + H+ + Tetradecenoate (n-C14:1)  (periplasm)
   Genes: WP_042046811.1

144. Phospholipase A2 (phosphatidylethanolamine, n-C16:0) (periplasm)
   H2O + Phosphatidylethanolamine (dihexadecanoyl, n-C16:0) -> 1-Acyl-sn-glycero-3-phosphoethanolamine (n-C16:0) + H+ + Hexadecanoate (n-C16:0)  (periplasm)

145. Lysophospholipase L1 (2-acylglycerophosphoethanolamine, n-C16:0) (periplasm)
   1-Acyl-sn-glycero-3-phosphoethanolamine (n-C16:0) + H2O -> Sn-Glycero-3-phosphoethanolamine + H+ + Hexadecanoate (n-C16:0)  (periplasm)
   Genes: WP_042046811.1

146. Phospholipase A2 (phosphatidylethanolamine, n-C18:0) (periplasm)
   H2O + Phosphatidylethanolamine (dioctadecanoyl, n-C18:0) -> 1-Acyl-sn-glycero-3-phosphoethanolamine (n-C18:0) + H+ + Octadecanoate (n-C18:0)  (periplasm)

147. Lysophospholipase L1 (2-acylglycerophosphoethanolamine, n-C18:0) (periplasm)
   1-Acyl-sn-glycero-3-phosphoethanolamine (n-C18:0) + H2O -> Sn-Glycero-3-phosphoethanolamine + H+ + Octadecanoate (n-C18:0)  (periplasm)
   Genes: WP_042046811.1

Genes: WP_042045582.1, WP_005352645.1, WP_042048420.1, WP_042047926.1, WP_042048329.1, WP_084214860.1, WP_042048404.1, WP_042048789.1, WP_084214815.1, WP_042047392.1, WP_042048116.1, WP_042044597.1, WP_042047078.1, WP_042048746.1, WP_042046811.1, WP_084214784.1, WP_042047336.1, WP_042046628.1, WP_042045253.1, WP_042044968.1, WP_042047091.1